Nutrient uptake > nitrogen assimilation > nitrate uptake system > nitrate-CPK-NLP signalling network
Lupinus albus, MapMan bin assignment (PLAZA 5.0)

Identifier: 25.1.2.4
Parent bin: Nutrient uptake > nitrogen assimilation > nitrate uptake system
Child terms with annotated genes: Nutrient uptake > nitrogen assimilation > nitrate uptake system > nitrate-CPK-NLP signalling network > nitrate response regulator kinase (CPK10/30) (3); Nutrient uptake > nitrogen assimilation > nitrate uptake system > nitrate-CPK-NLP signalling network > transcription factor (NLP6/7) (1)

Nutrient uptake > nitrogen assimilation > nitrate uptake system > nitrate-CPK-NLP signalling network > nitrate response regulator kinase (CPK10/30) (3):
Lalb_Chr07g0182341, Lalb_Chr08g0235961, Lalb_Chr13g0298151

Nutrient uptake > nitrogen assimilation > nitrate uptake system > nitrate-CPK-NLP signalling network > transcription factor (NLP6/7) (1):
- Lalb_Chr02g0141111
